Galactose metabolism in Elaeis guineensis

Class: Carbohydrate metabolism. Proteins placed by automatic annotation (unreviewed entries).

Member: UDP-glucose 4-epimerase (EC 5.1.3.2). Genes: LOC105042572 (A0A6I9R1R7), LOC105059313 (A0A6I9SCK1)
  UDP-alpha-D-glucose = UDP-alpha-D-galactose [RHEA:22168]
Other members. Genes: LOC105033866 (A0A8N4EQV9)
